A KEGG organism pathway
Organism: Streptomyces atratus (Prokaryotes > Bacteria > Actinomycetota > Streptomyces)
Derived from the reference map by orthology, which does not show that the pathway is active here.
Only part of this genome's gene assignments is listed here.

Reactions
* UDP-N-acetyl-alpha-D-glucosamine => UDP-N-acetyl-3-(1-carboxyvinyl)-D-glucosamine. Phosphoenolpyruvate + UDP-N-acetyl-alpha-D-glucosamine <=> UDP-N-acetyl-3-(1-carboxyvinyl)-D-glucosamine + Orthophosphate (R00660, EC 2.5.1.7). Catalysed by UDP-N-acetylglucosamine 1-carboxyvinyltransferase: murA (C5746_16130), C5746_32150.
* UDP-N-acetyl-3-(1-carboxyvinyl)-D-glucosamine => UDP-N-acetylmuramate. UDP-N-acetylmuramate + NAD+ <=> UDP-N-acetyl-3-(1-carboxyvinyl)-D-glucosamine + NADH + H+ (R03191, EC 1.3.1.98). Catalysed by UDP-N-acetylmuramate dehydrogenase: C5746_24585.
* UDP-N-acetylmuramate => UDP-N-acetylmuramoyl-L-alanine. ATP + UDP-N-acetylmuramate + L-Alanine <=> ADP + Orthophosphate + UDP-N-acetylmuramoyl-L-alanine (R03193, EC 6.3.2.8). Catalysed by UDP-N-acetylmuramate--alanine ligase: C5746_32420.
* UDP-N-acetylmuramoyl-L-alanine => UDP-N-acetylmuramoyl-L-alanyl-D-glutamate. ATP + UDP-N-acetylmuramoyl-L-alanine + D-Glutamate <=> ADP + Orthophosphate + UDP-N-acetylmuramoyl-L-alanyl-D-glutamate (R02783, EC 6.3.2.9). Catalysed by UDP-N-acetylmuramoylalanine--D-glutamate ligase: C5746_11430.
* UDP-N-acetylmuramoyl-L-alanyl-gamma-D-glutamyl-L-lysine + D-Alanyl-D-alanine => UDPMurNAc(oyl-L-Ala-D-gamma-Glu-L-Lys-D-Ala-D-Ala). ATP + UDP-N-acetylmuramoyl-L-alanyl-gamma-D-glutamyl-L-lysine + D-Alanyl-D-alanine <=> ADP + Orthophosphate + UDPMurNAc(oyl-L-Ala-D-gamma-Glu-L-Lys-D-Ala-D-Ala) (R04573, EC 6.3.2.10). Catalysed by UDP-N-acetylmuramoyl-tripeptide--D-alanyl-D-alanine ligase: C5746_11440.
* UDPMurNAc(oyl-L-Ala-D-gamma-Glu-L-Lys-D-Ala-D-Ala) + di-trans,poly-cis-Undecaprenyl phosphate => MurAc(oyl-L-Ala-D-gamma-Glu-L-Lys-D-Ala-D-Ala)-diphospho-undecaprenol. UDPMurNAc(oyl-L-Ala-D-gamma-Glu-L-Lys-D-Ala-D-Ala) + di-trans,poly-cis-Undecaprenyl phosphate <=> UMP + MurAc(oyl-L-Ala-D-gamma-Glu-L-Lys-D-Ala-D-Ala)-diphospho-undecaprenol (R05629, EC 2.7.8.13). Catalysed by phospho-N-acetylmuramoyl-pentapeptide-transferase: C5746_11435.
* MurAc(oyl-L-Ala-D-gamma-Glu-L-Lys-D-Ala-D-Ala)-diphospho-undecaprenol => Undecaprenyl-diphospho-N-acetylmuramoyl-(N-acetylglucosamine)-L-alanyl-gamma-D-glutamyl-L-lysyl-D-alanyl-D-alanine. MurAc(oyl-L-Ala-D-gamma-Glu-L-Lys-D-Ala-D-Ala)-diphospho-undecaprenol + UDP-N-acetyl-alpha-D-glucosamine <=> Undecaprenyl-diphospho-N-acetylmuramoyl-(N-acetylglucosamine)-L-alanyl-gamma-D-glutamyl-L-lysyl-D-alanyl-D-alanine + UDP (R05662, EC 2.4.1.227). Catalysed by UDP-N-acetylglucosamine--N-acetylmuramyl-(pentapeptide) pyrophosphoryl-undecaprenol N-acetylglucosamine transferase: murG (C5746_11420).
* Undecaprenyl-diphospho-N-acetylmuramoyl-(N-acetylglucosamine)-L-alanyl-gamma-D-glutamyl-L-lysyl-D-alanyl-D-alanine => Undecaprenyl-diphospho-N-acetylmuramoyl-(N-acetylglucosamine)-L-alanyl-D-isoglutaminyl-L-lysyl-D-alanyl-D-alanine. ATP + Undecaprenyl-diphospho-N-acetylmuramoyl-(N-acetylglucosamine)-L-alanyl-gamma-D-glutamyl-L-lysyl-D-alanyl-D-alanine + Ammonia <=> ADP + Orthophosphate + Undecaprenyl-diphospho-N-acetylmuramoyl-(N-acetylglucosamine)-L-alanyl-D-isoglutaminyl-L-lysyl-D-alanyl-D-alanine (R05030, EC 6.3.5.13). Catalysed by lipid II isoglutaminyl synthase (glutamine-hydrolysing): C5746_06240; lipid II isoglutaminyl synthase (glutamine-hydrolysing): C5746_06235.
* UDP-N-acetylmuramoyl-L-alanyl-D-glutamate => UDP-N-acetylmuramoyl-L-alanyl-gamma-D-glutamyl-meso-2,6-diaminopimelate. ATP + UDP-N-acetylmuramoyl-L-alanyl-D-glutamate + meso-2,6-Diaminoheptanedioate <=> ADP + Orthophosphate + UDP-N-acetylmuramoyl-L-alanyl-gamma-D-glutamyl-meso-2,6-diaminopimelate (R02788, EC 6.3.2.13). Catalysed by UDP-N-acetylmuramoyl-L-alanyl-D-glutamate--2,6-diaminopimelate ligase: C5746_11445.
* UDP-N-acetylmuramoyl-L-alanyl-gamma-D-glutamyl-meso-2,6-diaminopimelate + D-Alanyl-D-alanine => UDP-N-acetylmuramoyl-L-alanyl-D-glutamyl-6-carboxy-L-lysyl-D-alanyl-D-alanine. ATP + UDP-N-acetylmuramoyl-L-alanyl-gamma-D-glutamyl-meso-2,6-diaminopimelate + D-Alanyl-D-alanine <=> ADP + Orthophosphate + UDP-N-acetylmuramoyl-L-alanyl-D-glutamyl-6-carboxy-L-lysyl-D-alanyl-D-alanine (R04617, EC 6.3.2.10). Catalysed by UDP-N-acetylmuramoyl-tripeptide--D-alanyl-D-alanine ligase: C5746_11440.
* UDP-N-acetylmuramoyl-L-alanyl-D-glutamyl-6-carboxy-L-lysyl-D-alanyl-D-alanine + di-trans,poly-cis-Undecaprenyl phosphate => Undecaprenyl-diphospho-N-acetylmuramoyl-L-alanyl-D-glutamyl-meso-2,6-diaminopimeloyl-D-alanyl-D-alanine. UDP-N-acetylmuramoyl-L-alanyl-D-glutamyl-6-carboxy-L-lysyl-D-alanyl-D-alanine + di-trans,poly-cis-Undecaprenyl phosphate <=> UMP + Undecaprenyl-diphospho-N-acetylmuramoyl-L-alanyl-D-glutamyl-meso-2,6-diaminopimeloyl-D-alanyl-D-alanine (R05630, EC 2.7.8.13). Catalysed by phospho-N-acetylmuramoyl-pentapeptide-transferase: C5746_11435.
* Undecaprenyl-diphospho-N-acetylmuramoyl-L-alanyl-D-glutamyl-meso-2,6-diaminopimeloyl-D-alanyl-D-alanine => Undecaprenyl-diphospho-N-acetylmuramoyl-(N-acetylglucosamine)-L-alanyl-D-glutamyl-meso-2,6-diaminopimeloyl-D-alanyl-D-alanine. Undecaprenyl-diphospho-N-acetylmuramoyl-L-alanyl-D-glutamyl-meso-2,6-diaminopimeloyl-D-alanyl-D-alanine + UDP-N-acetyl-alpha-D-glucosamine <=> Undecaprenyl-diphospho-N-acetylmuramoyl-(N-acetylglucosamine)-L-alanyl-D-glutamyl-meso-2,6-diaminopimeloyl-D-alanyl-D-alanine + UDP (R05032, EC 2.4.1.227). Catalysed by UDP-N-acetylglucosamine--N-acetylmuramyl-(pentapeptide) pyrophosphoryl-undecaprenol N-acetylglucosamine transferase: murG.
* UDP-N-acetyl-3-(1-carboxyvinyl)-D-glucosamine => UDP-N-acetylmuramate. UDP-N-acetylmuramate + NADP+ <=> UDP-N-acetyl-3-(1-carboxyvinyl)-D-glucosamine + NADPH + H+ (R03192, EC 1.3.1.98). Catalysed by UDP-N-acetylmuramate dehydrogenase: C5746_24585.
* D-Alanine <=> D-Alanyl-D-alanine. ATP + 2 D-Alanine <=> ADP + Orthophosphate + D-Alanyl-D-alanine (R01150, EC 6.3.2.4). Catalysed by D-alanine-D-alanine ligase: C5746_29665.
* trans,trans-Farnesyl diphosphate => di-trans,poly-cis-Undecaprenyl diphosphate. trans,trans-Farnesyl diphosphate + 8 Isopentenyl diphosphate <=> di-trans,poly-cis-Undecaprenyl diphosphate + 8 Diphosphate (R06447, EC 2.5.1.31). Catalysed by undecaprenyl diphosphate synthase: C5746_13630.
* di-trans,poly-cis-Undecaprenyl diphosphate => di-trans,poly-cis-Undecaprenyl phosphate. di-trans,poly-cis-Undecaprenyl diphosphate + H2O <=> di-trans,poly-cis-Undecaprenyl phosphate + Orthophosphate (R05627, EC 3.6.1.27). Catalysed by undecaprenyl-diphosphatase: C5746_07010; undecaprenyl-diphosphatase: C5746_22245.

Other genes on the map
* C5746_11450: cell division protein [K03587; EC 3.4.16.4]
* C5746_01880: cell division protein FtsW [K03588; EC 2.4.99.28]
* ftsW (C5746_11425): putative lipid II flippase FtsW [K03588; EC 2.4.99.28]
* C5746_20640: cell division protein FtsW [K03588; EC 2.4.99.28]
* C5746_28170: cell division protein FtsW [K03588; EC 2.4.99.28]
* C5746_20645: penicillin-binding protein [K05364]
* C5746_26765: penicillin-binding protein [K05366; EC 2.4.99.28, 3.4.16.4]
* mrdA (C5746_14035): penicillin-binding protein 2 [K05515; EC 3.4.16.4]
* C5746_17820: D-alanyl-D-alanine carboxypeptidase [K07258; EC 3.4.16.4]
* C5746_20380: D-alanyl-D-alanine carboxypeptidase [K07258; EC 3.4.16.4]
* C5746_25495: D-alanyl-D-alanine carboxypeptidase [K07258; EC 3.4.16.4]
* dacB (C5746_18925): D-alanyl-D-alanine carboxypeptidase/D-alanyl-D-alanine-endopeptidase [K07259; EC 3.4.16.4, 3.4.21.-]
* C5746_15270: peptidase M15 [K07260; EC 3.4.17.14]

Name of this pathway: Peptidoglycan biosynthesis - Streptomyces atratus
KEGG pathway sata00550
Class: Metabolism > Glycan biosynthesis and metabolism
